Alpha-ribazole biosynthesis in Flavobacterium chungangense

Class: Nucleoside biosynthesis. Proteins placed by automatic annotation (unreviewed entries).

Sub-pathway: alpha-ribazole from 5,6-dimethylbenzimidazole
Step 1 of 2: nicotinate-nucleotide--dimethylbenzimidazole phosphoribosyltransferase (EC 2.4.2.21). Genes: cobT (FLACHUCJ7_03712, A0A6V6Z931)
  5,6-dimethylbenzimidazole + nicotinate beta-D-ribonucleotide = alpha-ribazole 5'-phosphate + nicotinate + H(+) [RHEA:11196]
